Arachidonic acid metabolism in Novosphingobium sp. PP1Y
Subsystem of Path2Models BMID000000140260, a genome-scale metabolic model of Novosphingobium sp. PP1Y. It holds 4 reactions and 11 genes.
The model assigns no subsystems; reactions are grouped by the KEGG pathway of their KEGG reaction, so a group may be only a fragment of its pathway. Arrows are two-way because the pipeline did not curate directions.

1. Glutathione: 15-HPETE oxidoreductase, EC 1.11.1.9
   15(S)-HPETE(1-) + 2 glutathione <-> glutathione disulfide(2-) + H2O + 15(S)-HETE(1-)  (intracellular)
   Genes: PP1Y_AT30465 or PP1Y_AT4214

2. Glutathione: 5-HPETE oxidoreductase, EC 1.11.1.9
   2 glutathione + 5(S)-HPTE <-> glutathione disulfide(2-) + H2O + 5-hydroxy-6E,8Z,11Z,14Z-icosatetraenoate  (intracellular)
   Genes: PP1Y_AT30465 or PP1Y_AT4214

3. (5-Glutamyl)-peptide:amino-acid 5-glutamyltransferase, EC 2.3.2.2
   H(+) + an L-amino acid + leukotriene C4 <-> 5-L-glutamyl amino acid + leukotriene D4  (intracellular)
   Genes: PP1Y_AT26567 or PP1Y_AT32760 or PP1Y_Mpl11391 or PP1Y_Mpl6461 or MetaCyc_GJD2_4063_MONOMER or MetaCyc_GJD2_4476_MONOMER or MetaCyc_GJD2_2510_MONOMER or MetaCyc_GJD2_3098_MONOMER

4. R05055, EC 2.3.2.-, 2.3.2.2, 3.4.13.19, 3.4.14.6
   H2O + leukotriene D4 <-> leukotriene E4(1-) + glycine  (intracellular)
   Genes: MetaCyc_GJD2_811_MONOMER

Genes: PP1Y_AT30465, PP1Y_AT4214, PP1Y_AT26567, PP1Y_AT32760, PP1Y_Mpl11391, PP1Y_Mpl6461, MetaCyc_GJD2_4063_MONOMER, MetaCyc_GJD2_4476_MONOMER, MetaCyc_GJD2_2510_MONOMER, MetaCyc_GJD2_3098_MONOMER, MetaCyc_GJD2_811_MONOMER